# Protein translocation > chloroplast > thylakoid membrane SRP insertion system > TIC-to-SRP handover factor (LTD)

Organism: Aquilegia oxysepala
Source: MapMan bin assignment (PLAZA 5.0)

Genes assigned to this bin (1):
- Aqoxy1G03622

Identifier: 23.1.7.1
Parent bin: Protein translocation > chloroplast > thylakoid membrane SRP insertion system
